Organism: Glycine soja

Inferred computationally, by protein orthology, from the curated rice pathway; names of forms and residue numbers follow that pathway's proteins.

Steps, following the curated links (steps without a link are placed after those that make their inputs):

(1) Conversion of L-Phe into phenylpyruvate utilizing 2-oxo-glutarate
L-Phe + 2OG → L-Glu + phenylpyruvate
Compartment: cytosol
Where:
  L-Phe = L-phenylalanine zwitterion
  2OG = 2-oxoglutarate(2-)
  L-Glu = L-glutamate(1-)
  phenylpyruvate = keto-phenylpyruvic acid

(2) Conversion of cytosolic phenylpyruvate into phenylacetaldehyde
phenylpyruvate → CO2 + Phenylacetaldehyde
Compartment: cytosol
Enzyme or catalyst: Homologues of PDC2, phenylpyruvate decarboxylase activity (EC 4.1.1.43)
Where:
  Homologues of PDC2 = any of LOC114419097, LOC114415946, LOC114423891, LOC114396326, LOC114406109
Follows, from another pathway: aromatic amino acid transferase
Next: step 3

(3) Conversion of cytosolic phenylacetaldehyde into phenylethanol
Phenylacetaldehyde + NADH → NAD+ + 2-phenylethanol
Compartment: cytosol
Enzyme or catalyst: Homologues of ADH, alcohol dehydrogenase (NAD+) activity (EC 1.1.1.1)
Where:
  Homologues of ADH = any of LOC114410101, LOC114383368, LOC114415489, LOC114383177, LOC114410347, LOC114381318

Members (11): LOC114381318, LOC114383177, LOC114383368, LOC114396326, LOC114406109, LOC114410101, LOC114410347, LOC114415489, LOC114415946, LOC114419097, LOC114423891

These steps make up the pathway: Phenylalanine degradation III
Plant Reactome R-GSO-1119267; GO: L-phenylalanine catabolic process (GO:0006559)

Parent pathway: Amino acid catabolism